Organism: Solanum melongena
Source: EggplantCyc enzyme list, placed on PMN pathways by enzyme name (computationally predicted pathway/genome database)

Reaction steps:
1. UDP-α-D-glucose + H2O + 2 NAD+ => UDP-α-D-glucuronate + 2 NADH + 3 H+ (EC 1.1.1.22)
   enzyme: UDP-glucose 6-dehydrogenase, encoded by SME2.5_00036.1_G00028.1, SME2.5_02490.1_G00008.1, SME2.5_02490.1_G00009.1, SME2.5_02804.1_G00004.1, SME2.5_31511.1_G00001.1, SME2.5_00368.1_G00012.1, SME2.5_05130.1_G00005.1
2. UDP-α-D-glucuronate + H+ => UDP-α-D-xylose + CO2 (EC 4.1.1.35)
   enzyme: UDP-xylose synthase, encoded by SME2.5_00043.1_G00022.1, SME2.5_00054.1_G00016.1, SME2.5_01984.1_G00018.1, SME2.5_00146.1_G00009.1, SME2.5_03303.1_G00005.1, SME2.5_03955.1_G00006.1, SME2.5_04032.1_G00003.1, SME2.5_00461.1_G00006.1, SME2.5_00512.1_G00004.1, SME2.5_05570.1_G00003.1, SME2.5_00723.1_G00004.1, SME2.5_06538.1_G00001.1, SME2.5_06538.1_G00002.1, SME2.5_11864.1_G00001.1

Genes (21): SME2.5_00036.1_G00028.1, SME2.5_02490.1_G00008.1, SME2.5_02490.1_G00009.1, SME2.5_02804.1_G00004.1, SME2.5_31511.1_G00001.1, SME2.5_00368.1_G00012.1, SME2.5_05130.1_G00005.1, SME2.5_00043.1_G00022.1, SME2.5_00054.1_G00016.1, SME2.5_01984.1_G00018.1, SME2.5_00146.1_G00009.1, SME2.5_03303.1_G00005.1, SME2.5_03955.1_G00006.1, SME2.5_04032.1_G00003.1, SME2.5_00461.1_G00006.1, SME2.5_00512.1_G00004.1, SME2.5_05570.1_G00003.1, SME2.5_00723.1_G00004.1, SME2.5_06538.1_G00001.1, SME2.5_06538.1_G00002.1, SME2.5_11864.1_G00001.1

Pathway name: UDP-α-D-xylose biosynthesis

Identifier: PWY-4821
Synonyms: UDP-xylose biosynthesis; UDP-D-xylose biosynthesis
Pathway class: UDP-sugar Biosynthesis
Part of: UDP-sugars interconversion
Sub-pathways: UDP-α-D-glucuronate biosynthesis (from UDP-glucose)
Linked pathways: UDP-α-D-glucose -> UDP-α-D-glucose biosynthesis I
Evidence in the reference record: computational

Summary (from the reference record of this pathway):
General Information: UDP-xylose (UDP-Xyl) is a nucleotide sugar involved in the synthesis of diverse plant cell wall hemicellulose (xyloglucan, xylan) and minor plant metabolites. Moreover, UDP-Xyl is required for the synthesis of glycoproteins, animal proteoglycans and fungal polysaccharides (for review see [PMID 12481102]). This Pathway in Plants: In plants, the biosynthesis of UDP-Xyl occurs both in the cytosol and in membrane-bound compartments. The major biosynthesis route occurs through the conversion of UDP-glucose (UDP-Glc). This conversion involves two enzymatic steps: the oxidation of UDP-Glc to UDP-glucuronate (UDP-GlcA) by a UDP-Glc dehydrogenase and the subsequent decarboxylation to UDP-Xyl by a UDP-GlcA decarboxylase. Regulation of these enzymes is important in understanding the partitioning of carbon into hemicellulose away from starch, sucrose and cellulose, which are irreversible processes. Biochemical evidence suggests that the timing of expression of UDP-Glc dehydrogenase and to some extent that of UDP-GlcA decarboxylase may control the flux of carbon into hemicellulose in vascular differentiating tissues. Key Notes on the Enzymes: In plants, two different types of UDP-Glc dehydrogenases have been identified so far: the first type, exemplified by the UDP-Glc dehydrogenase isolated from soybean nodules [PMID 8938413], has a unique catalytic activity towards UDP-Glc (EC 1.1.1.22); the second type exemplified by the mammalian-like tobacco dehydrogenase [PMID 15821883] has dual dehydrogenase activities towards UDP-Glc (EC 1.1.1.22) and ethanol (EC 1.1.1.1). Similarly, biochemical analysis of UDP-glucuronate decarboxylases suggests that this enzyme may come in different forms [PMID 15821883].
